Organism: Pelistega europaea. Proteins placed by automatic annotation (unreviewed entries).

Member: 4-hydroxybenzoate polyprenyltransferase (EC 2.5.1.39). Genes: ubiA (HKX40_00705, A0A7Y4P5E5)
  all-trans-octaprenyl diphosphate + 4-hydroxybenzoate = 4-hydroxy-3-(all-trans-octaprenyl)benzoate + diphosphate [RHEA:27782]
Member: 2-methoxy-6-polyprenyl-1,4-benzoquinol methylase (EC 2.1.1.201); demethylmenaquinone methyltransferase (EC 2.1.1.163). Genes: ubiE (HKX40_03295, A0A7Y4P5X2)
  a 2-methoxy-6-(all-trans-polyprenyl)benzene-1,4-diol + S-adenosyl-L-methionine = a 5-methoxy-2-methyl-3-(all-trans-polyprenyl)benzene-1,4-diol + S-adenosyl-L-homocysteine + H(+) [RHEA:28286]
  a 2-demethylmenaquinol + S-adenosyl-L-methionine = a menaquinol + S-adenosyl-L-homocysteine + H(+) [RHEA:42640]
Member: 4-hydroxy-3-polyprenylbenzoate decarboxylase (EC 4.1.1.98). Genes: ubiD (HKX40_10335, A0A7Y4LBK0)
  a 4-hydroxy-3-(all-trans-polyprenyl)benzoate + H(+) = a 2-(all-trans-polyprenyl)phenol + CO2 [RHEA:41680]
Member: 3-demethylubiquinol 3-O-methyltransferase (EC 2.1.1.64); 2-polyprenyl-6-hydroxyphenol methylase (EC 2.1.1.222). Genes: ubiG (HKX40_08795, A0A7Y4LAZ9)
  a 3-demethylubiquinol + S-adenosyl-L-methionine = a ubiquinol + S-adenosyl-L-homocysteine + H(+) [RHEA:44380]
  a 3-(all-trans-polyprenyl)benzene-1,2-diol + S-adenosyl-L-methionine = a 2-methoxy-6-(all-trans-polyprenyl)phenol + S-adenosyl-L-homocysteine + H(+) [RHEA:31411]
Other members. Genes: HKX40_03940 (A0A7Y4L9A4), ubiK (HKX40_04930, A0A7Y4L9N0), ubiB (HKX40_03280, A0A7Y4P3M4), ubiM (HKX40_09225, A0A7Y4P6V6)

Pathway: ubiquinone biosynthesis (cofactor biosynthesis) in Pelistega europaea.
